D-alanine biosynthesis in Aliterella atlantica CENA595

Class: Amino-acid biosynthesis. Proteins placed by automatic annotation (unreviewed entries).

Sub-pathway: D-alanine from L-alanine
Step 1 of 1: alanine racemase (EC 5.1.1.1). Genes: UH38_00905 (A0A0D8ZY92)
  L-alanine = D-alanine [RHEA:20249]
